Organism: Luteimicrobium xylanilyticum. Proteins placed by automatic annotation (unreviewed entries).

Sub-pathway: glycine from L-serine
Step 1 of 1: glycine hydroxymethyltransferase (EC 2.1.2.1). Genes: glyA (KDY119_00955, A0A5P9Q7P7)
  (6R)-5,10-methylene-5,6,7,8-tetrahydrofolate + glycine + H2O = (6S)-5,6,7,8-tetrahydrofolate + L-serine [RHEA:15481]

Pathway: glycine biosynthesis (amino-acid biosynthesis) in Luteimicrobium xylanilyticum.
